MapMan bin: Photosynthesis > photophosphorylation > Cytb6/f to PS-I electron carriers
Species: Lotus japonicus
Database: MapMan bin assignment (PLAZA 5.0)
Identifier: 1.1.3
Parent bin: Photosynthesis > photophosphorylation
Child terms with annotated genes: Photosynthesis > photophosphorylation > Cytb6/f to PS-I electron carriers > plastocyanin copper-protein (PetE) (1); Photosynthesis > photophosphorylation > Cytb6/f to PS-I electron carriers > cytochrome hemoprotein (Cytc6a) (1)

Photosynthesis > photophosphorylation > Cytb6/f to PS-I electron carriers > plastocyanin copper-protein (PetE) (1):
- Lj1g0015317

Photosynthesis > photophosphorylation > Cytb6/f to PS-I electron carriers > cytochrome hemoprotein (Cytc6a) (1):
- Lj4g0002757
